IMP biosynthesis via de novo pathway in Marinobacter adhaerens

Class: Purine metabolism. Proteins placed by automatic annotation (unreviewed entries).

Sub-pathway: IMP from 5-formamido-1-(5-phospho-D-ribosyl)imidazole-4-carboxamide
Step 1 of 1: IMP cyclohydrolase (EC 3.5.4.10); phosphoribosylaminoimidazolecarboxamide formyltransferase (EC 2.1.2.3). Genes: purH (HLV39_00685, A0A851HMQ9)
  IMP + H2O = 5-formamido-1-(5-phospho-D-ribosyl)imidazole-4-carboxamide [RHEA:18445]
  (6R)-10-formyltetrahydrofolate + 5-amino-1-(5-phospho-beta-D-ribosyl)imidazole-4-carboxamide = 5-formamido-1-(5-phospho-D-ribosyl)imidazole-4-carboxamide + (6S)-5,6,7,8-tetrahydrofolate [RHEA:22192]

Sub-pathway: N(1)-(5-phospho-D-ribosyl)glycinamide from 5-phospho-alpha-D-ribose 1-diphosphate
Step 1 of 2: amidophosphoribosyltransferase (EC 2.4.2.14). Genes: purF (HLV39_03115, A0A851HP18)
  5-phospho-beta-D-ribosylamine + L-glutamate + diphosphate = 5-phospho-alpha-D-ribose 1-diphosphate + L-glutamine + H2O [RHEA:14905]
Step 2 of 2: phosphoribosylamine--glycine ligase (EC 6.3.4.13). Genes: purD (HLV39_00690, A0A851HVI2)
  5-phospho-beta-D-ribosylamine + glycine + ATP = N(1)-(5-phospho-beta-D-ribosyl)glycinamide + ADP + phosphate + H(+) [RHEA:17453]

Sub-pathway: N(2)-formyl-N(1)-(5-phospho-D-ribosyl)glycinamide from N(1)-(5-phospho-D-ribosyl)glycinamide (10-formyl THF route)
Step 1 of 1: phosphoribosylglycinamide formyltransferase 1 (EC 2.1.2.2). Genes: purN (HLV39_05020, A0A851HTN0)
  N(1)-(5-phospho-beta-D-ribosyl)glycinamide + (6R)-10-formyltetrahydrofolate = N(2)-formyl-N(1)-(5-phospho-beta-D-ribosyl)glycinamide + (6S)-5,6,7,8-tetrahydrofolate + H(+) [RHEA:15053]

Sub-pathway: N(2)-formyl-N(1)-(5-phospho-D-ribosyl)glycinamide from N(1)-(5-phospho-D-ribosyl)glycinamide (formate route)
Step 1 of 1: phosphoribosylglycinamide formyltransferase 2 (EC 6.3.1.21). Genes: purT (HLV39_11570, A0A851I1U9)
  N(1)-(5-phospho-beta-D-ribosyl)glycinamide + formate + ATP = N(2)-formyl-N(1)-(5-phospho-beta-D-ribosyl)glycinamide + ADP + phosphate + H(+) [RHEA:24829]

Sub-pathway: 5-amino-1-(5-phospho-D-ribosyl)imidazole from N(2)-formyl-N(1)-(5-phospho-D-ribosyl)glycinamide
Step 1 of 2: phosphoribosylformylglycinamidine synthase (EC 6.3.5.3). Genes: purL (HLV39_11600, A0A851HT04)
  N(2)-formyl-N(1)-(5-phospho-beta-D-ribosyl)glycinamide + L-glutamine + ATP + H2O = 2-formamido-N(1)-(5-O-phospho-beta-D-ribosyl)acetamidine + L-glutamate + ADP + phosphate + H(+) [RHEA:17129]
Step 2 of 2: phosphoribosylformylglycinamidine cyclo-ligase (EC 6.3.3.1). Genes: purM (HLV39_05015, A0A851HV43)
  2-formamido-N(1)-(5-O-phospho-beta-D-ribosyl)acetamidine + ATP = 5-amino-1-(5-phospho-beta-D-ribosyl)imidazole + ADP + phosphate + H(+) [RHEA:23032]

Sub-pathway: 5-amino-1-(5-phospho-D-ribosyl)imidazole-4-carboxylate from 5-amino-1-(5-phospho-D-ribosyl)imidazole (N5-CAIR route)
Step 1 of 2: 5-(carboxyamino)imidazole ribonucleotide synthase (EC 6.3.4.18). Genes: purK (HLV39_09615, A0A851HQM8)
  5-amino-1-(5-phospho-beta-D-ribosyl)imidazole + hydrogencarbonate + ATP = 5-carboxyamino-1-(5-phospho-D-ribosyl)imidazole + ADP + phosphate + 2 H(+) [RHEA:19317]
Step 2 of 2: 5-(carboxyamino)imidazole ribonucleotide mutase (EC 5.4.99.18). Genes: purE (HLV39_09610, A0A851HRV7)
  5-carboxyamino-1-(5-phospho-D-ribosyl)imidazole + H(+) = 5-amino-1-(5-phospho-D-ribosyl)imidazole-4-carboxylate [RHEA:13193]

Sub-pathway: 5-amino-1-(5-phospho-D-ribosyl)imidazole-4-carboxamide from 5-amino-1-(5-phospho-D-ribosyl)imidazole-4-carboxylate
Step 1 of 2: phosphoribosylaminoimidazolesuccinocarboxamide synthase (EC 6.3.2.6). Genes: purC (HLV39_07890, A0A851HPM3)
  5-amino-1-(5-phospho-D-ribosyl)imidazole-4-carboxylate + L-aspartate + ATP = (2S)-2-[5-amino-1-(5-phospho-beta-D-ribosyl)imidazole-4-carboxamido]succinate + ADP + phosphate + 2 H(+) [RHEA:22628]
Step 2 of 2: adenylosuccinate lyase (EC 4.3.2.2). Genes: purB (HLV39_08210, A0A851HV78)
  (2S)-2-[5-amino-1-(5-phospho-beta-D-ribosyl)imidazole-4-carboxamido]succinate = 5-amino-1-(5-phospho-beta-D-ribosyl)imidazole-4-carboxamide + fumarate [RHEA:23920]
  N(6)-(1,2-dicarboxyethyl)-AMP = fumarate + AMP [RHEA:16853]

Sub-pathway: formate from 10-formyl-5,6,7,8-tetrahydrofolate
Step 1 of 1: formyltetrahydrofolate deformylase (EC 3.5.1.10). Genes: purU (HLV39_04780, A0A851HXW3)
  (6R)-10-formyltetrahydrofolate + H2O = (6S)-5,6,7,8-tetrahydrofolate + formate + H(+) [RHEA:19833]
